MapMan bin: RNA biosynthesis > DNA-dependent RNA polymerase (Pol) complexes > Pol I-V shared regulatory components > subunit 6
Species: Anthoceros agrestis
Database: MapMan bin assignment (PLAZA 5.0)
Identifier: 15.1.6.4
Parent bin: RNA biosynthesis > DNA-dependent RNA polymerase (Pol) complexes > Pol I-V shared regulatory components

Genes assigned to this bin (2):
- AagrBONN_evm.TU.Sc2ySwM_344.4289
- AagrBONN_evm.TU.Sc2ySwM_344.4292
